Organism: Homo sapiens

Components:
H2AB1 (Histone H2A-Bbd type 1, UniProt P0C5Y9)
APOBEC3A (DNA dC->dU-editing enzyme APOBEC-3A, UniProt P31941)
NAP1L1 (Nucleosome assembly protein 1-like 1, UniProt P55209)
TOP2B (DNA topoisomerase 2-beta, UniProt Q02880)
NOL9 (Polynucleotide 5'-hydroxyl-kinase NOL9, UniProt Q5SY16)
WDR18 (WD repeat-containing protein 18, UniProt Q9BV38)
SENP3 (Sentrin-specific protease 3, UniProt Q9H4L4)
LAS1L (Ribosomal biogenesis protein LAS1L, UniProt Q9Y4W2)

hu.MAP: huMAP3_11063.1
Evidence: machine learning method evidence used in automatic assertion (ECO:0008004)

Complex: Predicted complex APOBEC3A-H2AB1-LAS1L-NAP1L1 and others
Complex Portal accession: CPX-16678